L-lysine biosynthesis via AAA pathway in Plectosphaerella cucumerina

Class: Amino-acid biosynthesis. Proteins placed by automatic annotation (unreviewed entries).

Sub-pathway: L-alpha-aminoadipate from 2-oxoglutarate
Step 1 of 5: homocitrate synthase (EC 2.3.3.14). Genes: B0T11DRAFT_287938 (A0A8K0X1Y1)
  acetyl-CoA + 2-oxoglutarate + H2O = (2R)-homocitrate + CoA + H(+) [RHEA:12929]
Step 3 of 5: homoaconitate hydratase (EC 4.2.1.36). Genes: B0T11DRAFT_277707 (A0A8K0TM12)
  (2R,3S)-homoisocitrate = cis-homoaconitate + H2O [RHEA:15485]

Sub-pathway: L-lysine from L-alpha-aminoadipate (fungal route)
Step 1 of 3: L-aminoadipate-semialdehyde dehydrogenase (EC 1.2.1.31); L-2-aminoadipate reductase (EC 1.2.1.95). Genes: B0T11DRAFT_275983 (A0A8K0TLL1)
  (S)-2-amino-6-oxohexanoate + NAD(+) + H2O = L-2-aminoadipate + NADH + 2 H(+) [RHEA:12308]
  (S)-2-amino-6-oxohexanoate + NADP(+) + H2O = L-2-aminoadipate + NADPH + 2 H(+) [RHEA:12304]
  (S)-2-amino-6-oxohexanoate + AMP + diphosphate + NADP(+) = L-2-aminoadipate + NADPH + ATP + H(+) [RHEA:46936]
Step 3 of 3: saccharopine dehydrogenase (NAD(+), L-lysine-forming) (EC 1.5.1.7). Genes: B0T11DRAFT_277261 (A0A8K0TN56)
  L-saccharopine + NAD(+) + H2O = L-lysine + 2-oxoglutarate + NADH + H(+) [RHEA:12440]
